MapMan bin: Redox homeostasis > tocopherol biosynthesis > 4-hydroxyphenylpyruvate dioxygenase (HPPD)
Species: Pisum sativum
Database: MapMan bin assignment (PLAZA 5.0)
Identifier: 10.6.2
Parent bin: Redox homeostasis > tocopherol biosynthesis

Genes assigned to this bin (1):
- Psat2g017880
